Pathway: Fatty acid degradation - Desulfurococcus amylolyticus 1221n
KEGG pathway dka00071
Organism: Desulfurococcus amylolyticus 1221n (Prokaryotes > Archaea > Thermoproteota > Desulfurococcus)
Derived from the reference map by orthology, which does not show that the pathway is active here.
Class: Metabolism > Lipid metabolism

[Reactions]
3-Oxohexanoyl-CoA <=> Butanoyl-CoA + Acetyl-CoA. Acetyl-CoA + Butanoyl-CoA <=> CoA + 3-Oxohexanoyl-CoA (R01177, EC 2.3.1.9). Catalysed by acetyl-CoA C-acetyltransferase: DKAM_0661.
Acetoacetyl-CoA <=> Acetyl-CoA. 2 Acetyl-CoA <=> CoA + Acetoacetyl-CoA (R00238, EC 2.3.1.9). Catalysed by acetyl-CoA C-acetyltransferase: DKAM_0661.
Primary alcohol <=> Aldehyde. Primary alcohol + NAD+ <=> Aldehyde + NADH + H+ (R00623, EC 1.1.1.1). Catalysed by alcohol dehydrogenase, propanol-preferring: DKAM_1133.
